Pathway: C5-Branched dibasic acid metabolism - Candidatus Nitrosocaldus cavascurensis
KEGG pathway ncv00660
Organism: Candidatus Nitrosocaldus cavascurensis (Prokaryotes > Archaea > Nitrososphaerota > Nitrosocaldus)
The steps and any description are KEGG's general ones. This genome's genes are matched to them by orthology.
Class: Metabolism > Carbohydrate metabolism

[Isoleucine biosynthesis, pyruvate => 2-oxobutanoate (module M00535, partly present)]
Step 1: Pyruvate => (R)-2-Methylmalate. Reaction R07399. No gene is listed for this step.
Step 2: (R)-2-Methylmalate <=> 2-Methylmaleate. (R)-2-Methylmalate <=> 2-Methylmaleate + H2O (R03896, EC 4.2.1.35). Catalysed by 3-isopropylmalate/(R)-2-methylmalate dehydratase large subunit: leuC (NCAV_0343); 3-isopropylmalate/(R)-2-methylmalate dehydratase small subunit: leuD (NCAV_0344).
Step 3: 2-Methylmaleate <=> D-erythro-3-Methylmalate. 2-Methylmaleate + H2O <=> D-erythro-3-Methylmalate (R03898, EC 4.2.1.35). Catalysed by 3-isopropylmalate/(R)-2-methylmalate dehydratase large subunit: leuC; 3-isopropylmalate/(R)-2-methylmalate dehydratase small subunit: leuD.
Step 4: D-erythro-3-Methylmalate <=> 2-Oxobutanoate. 2-Oxobutanoate + CO2 + NADH + H+ <=> D-erythro-3-Methylmalate + NAD+ (R00994, EC 1.1.1.85). Catalysed by 3-isopropylmalate dehydrogenase: leuB (NCAV_1233).

[Further reactions]
  Pyruvate => (S)-2-Acetolactate. (S)-2-Acetolactate + CO2 <=> 2 Pyruvate (R00226, EC 2.2.1.6). Catalysed by acetolactate synthase I/II/III large subunit: ilvI (NCAV_1236); acetolactate synthase I/III small subunit: ilvH (NCAV_1235).
  Itaconate <=> Itaconyl-CoA. ATP + Itaconate + CoA <=> ADP + Orthophosphate + Itaconyl-CoA (R02404, EC 6.2.1.5). Catalysed by succinyl-CoA synthetase alpha subunit: sucD (NCAV_0740); succinyl-CoA synthetase beta subunit: sucC (NCAV_0741).
